Organism: Davidia involucrata
Source: MapMan bin assignment (PLAZA 5.0)

Genes assigned to this bin (7):
Dinv27349, Dinv01187, Dinv27350, Dinv27348, Dinv27346, Dinv27351, Dinv40373

MapMan bin: Secondary metabolism > phenolics > flavonoid biosynthesis > flavonols > flavonol synthase
Identifier: 9.2.2.6.1
Parent bin: Secondary metabolism > phenolics > flavonoid biosynthesis > flavonols
